One subsystem of Gut microbiome atlas model msp_0640, a genome-scale metabolic model of unclassified Oscillibacter (metagenomic species pangenome msp_0640): 9 reactions.
The model file names no subsystems; reactions are grouped by the subsystem or pathway that their identifiers have in BiGG, VMH, KEGG or MetaCyc, so a group may be only a fragment of its pathway.

1. UDPglucose 4-epimerase, EC 5.1.3.2
   UDP-glucose <-> UDP-galactose  (cytosol)

2. UDPglucose:alpha-D-galactose-1-phosphate uridylyltransferase, EC 2.7.7.12
   UDP-glucose + D-Galactose 1-phosphate <-> UDP-galactose + Glucose-1-phosphate  (cytosol)

3. alpha-D-Glucoside glucohydrolase, EC 3.2.1.20, 3.2.1.26, 3.2.1.48
   H2O + Sucrose -> D-Glucose + D-Fructose  (cytosol)

4. ATP:D-galactose 1-phosphotransferase, EC 2.7.1.6
   ATP + Galactose -> ADP + D-Galactose 1-phosphate  (cytosol)

5. D-Galactonate hydro-lyase, EC 4.2.1.6
   D-Galactonate -> H2O + 2-Dehydro-3-deoxy-D-galactonate  (cytosol)

6. ATP:D-tagatose-6-phosphate 1-phosphotransferase, EC 2.7.1.11, 2.7.1.144, 2.7.1.145, 2.7.1.56
   ATP + D-Tagatose 6-phosphate -> ADP + D-Tagatose 1,6-biphosphate  (cytosol)

7. ITP:D-Tagatose 6-phosphate 1-phosphotransferase, EC 2.7.1.11
   ITP + D-Tagatose 6-phosphate <-> IDP + D-Tagatose 1,6-biphosphate  (cytosol)

8. CTP:D-Tagatose 6-phosphate 1-phosphotransferase, EC 2.7.1.11
   CTP + D-Tagatose 6-phosphate -> CDP + D-Tagatose 1,6-biphosphate  (cytosol)

9. UTP:D-Tagatose 6-phosphate 1-phosphotransferase, EC 2.7.1.11
   UTP + D-Tagatose 6-phosphate -> UDP + D-Tagatose 1,6-biphosphate  (cytosol)

Subsystem: Galactose metabolism